# Fructose and mannose metabolism - Subdoligranulum variabile
KEGG pathway svj00051
Organism: Subdoligranulum variabile (Prokaryotes > Bacteria > Clostridia > Subdoligranulum)
The steps and any description are KEGG's general ones. This genome's genes are matched to them by orthology.
Class: Metabolism > Carbohydrate metabolism

GDP-L-Fuc biosynthesis, GDP-Man => GDP-L-Fuc (module M01016, complete in this genome)
Step 1: GDP-mannose => GDP-4-dehydro-6-deoxy-D-mannose. GDP-mannose <=> GDP-4-dehydro-6-deoxy-D-mannose + H2O (R00888, EC 4.2.1.47). Catalysed by GDPmannose 4,6-dehydratase: gmd (NQ490_15185).
Step 2: GDP-4-dehydro-6-deoxy-D-mannose => GDP-L-fucose. GDP-L-fucose + NADP+ <=> GDP-4-dehydro-6-deoxy-D-mannose + NADPH + H+ (R05692, EC 1.1.1.271). Catalysed by GDP-L-fucose synthase: NQ490_15180.

Further reactions
  D-Fructose 6-phosphate => D-Fructose 1,6-bisphosphate. ATP + D-Fructose 6-phosphate <=> ADP + D-Fructose 1,6-bisphosphate (R00756, EC 2.7.1.11). Catalysed by 6-phosphofructokinase 1: pfkA (NQ490_14470); ATP-dependent phosphofructokinase / diphosphate-dependent phosphofructokinase: NQ490_03860, NQ490_03865, NQ490_04745, NQ490_13490.
  D-Fructose 1,6-bisphosphate => D-Fructose 6-phosphate. D-Fructose 1,6-bisphosphate + H2O <=> D-Fructose 6-phosphate + Orthophosphate (R00762, EC 3.1.3.11). Catalysed by fructose-1,6-bisphosphatase III: NQ490_06450.
  D-Fructose 6-phosphate <=> D-Fructose 1,6-bisphosphate. Diphosphate + D-Fructose 6-phosphate <=> Orthophosphate + D-Fructose 1,6-bisphosphate (R00764, EC 2.7.1.90). Catalysed by ATP-dependent phosphofructokinase / diphosphate-dependent phosphofructokinase: NQ490_03860, NQ490_03865, NQ490_04745, NQ490_13490.
  D-Fructose 1,6-bisphosphate <=> D-Glyceraldehyde 3-phosphate. D-Fructose 1,6-bisphosphate <=> Glycerone phosphate + D-Glyceraldehyde 3-phosphate (R01068, EC 4.1.2.13). Catalysed by fructose-bisphosphate aldolase, class II: NQ490_05465, fba (NQ490_12040).
  D-Glyceraldehyde 3-phosphate <=> Glycerone phosphate (R01015, EC 5.3.1.1). Catalysed by triosephosphate isomerase (TIM): tpiA (NQ490_03550).
  D-Fructose 1-phosphate <=> Glycerone phosphate + D-Glyceraldehyde (R02568, EC 4.1.2.13). Catalysed by fructose-bisphosphate aldolase, class II: NQ490_05465, fba.
  D-Fructose 1-phosphate => D-Fructose 1,6-bisphosphate. ATP + D-Fructose 1-phosphate <=> ADP + D-Fructose 1,6-bisphosphate (R13203, EC 2.7.1.56). Catalysed by 1-phosphofructokinase: pfkB (NQ490_13480).
  D-Fructose => D-Fructose 1-phosphate. Protein N(pi)-phospho-L-histidine + D-Fructose <=> Protein histidine + D-Fructose 1-phosphate (R03232, EC 2.7.1.202). Catalysed by fructose PTS system EIIBC or EIIC component: NQ490_04060.
  L-Rhamnulose => L-Rhamnulose 1-phosphate. ATP + L-Rhamnulose <=> ADP + L-Rhamnulose 1-phosphate (R03014, EC 2.7.1.5). Catalysed by rhamnulokinase: rhaB (NQ490_00095).
  L-Rhamnulose 1-phosphate => (S)-Lactaldehyde + Glycerone phosphate. L-Rhamnulose 1-phosphate <=> Glycerone phosphate + (S)-Lactaldehyde (R02263, EC 4.1.2.19). Catalysed by rhamnulose-1-phosphate aldolase: rhaD (NQ490_00085).
  alpha-D-Glucose <=> D-Fructose (R00878, EC 5.3.1.5). Catalysed by xylose isomerase: NQ490_05470.
  D-Allose 6-phosphate <=> D-Allulose 6-phosphate (R09030, EC 5.3.1.6). Catalysed by ribose 5-phosphate isomerase B: rpiB (NQ490_05610), rpiB (NQ490_11605).

Modules complete in this genome
  GDP-L-Fuc biosynthesis, GDP-Man => GDP-L-Fuc (M01016)
